IMP biosynthesis via de novo pathway in Richelia intracellularis HH01

Class: Purine metabolism. Proteins placed by automatic annotation (unreviewed entries).

Sub-pathway: IMP from 5-formamido-1-(5-phospho-D-ribosyl)imidazole-4-carboxamide
Step 1 of 1: IMP cyclohydrolase (EC 3.5.4.10); phosphoribosylaminoimidazolecarboxamide formyltransferase (EC 2.1.2.3). Genes: purH (RINTHH_19830, M1X1F2)
  IMP + H2O = 5-formamido-1-(5-phospho-D-ribosyl)imidazole-4-carboxamide [RHEA:18445]
  (6R)-10-formyltetrahydrofolate + 5-amino-1-(5-phospho-beta-D-ribosyl)imidazole-4-carboxamide = 5-formamido-1-(5-phospho-D-ribosyl)imidazole-4-carboxamide + (6S)-5,6,7,8-tetrahydrofolate [RHEA:22192]

Sub-pathway: N(1)-(5-phospho-D-ribosyl)glycinamide from 5-phospho-alpha-D-ribose 1-diphosphate
Step 1 of 2: amidophosphoribosyltransferase (EC 2.4.2.14). Genes: purF (RINTHH_17200, M1X333)
  5-phospho-beta-D-ribosylamine + L-glutamate + diphosphate = 5-phospho-alpha-D-ribose 1-diphosphate + L-glutamine + H2O [RHEA:14905]
Step 2 of 2: phosphoribosylamine--glycine ligase (EC 6.3.4.13). Genes: purD (RINTHH_3600, M1X2B1)
  5-phospho-beta-D-ribosylamine + glycine + ATP = N(1)-(5-phospho-beta-D-ribosyl)glycinamide + ADP + phosphate + H(+) [RHEA:17453]

Sub-pathway: N(2)-formyl-N(1)-(5-phospho-D-ribosyl)glycinamide from N(1)-(5-phospho-D-ribosyl)glycinamide (10-formyl THF route)
Step 1 of 1: phosphoribosylglycinamide formyltransferase 1 (EC 2.1.2.2). Genes: purN (RINTHH_300, M1X245)
  N(1)-(5-phospho-beta-D-ribosyl)glycinamide + (6R)-10-formyltetrahydrofolate = N(2)-formyl-N(1)-(5-phospho-beta-D-ribosyl)glycinamide + (6S)-5,6,7,8-tetrahydrofolate + H(+) [RHEA:15053]

Sub-pathway: 5-amino-1-(5-phospho-D-ribosyl)imidazole from N(2)-formyl-N(1)-(5-phospho-D-ribosyl)glycinamide
Step 1 of 2: phosphoribosylformylglycinamidine synthase (EC 6.3.5.3). Genes: purS (RINTHH_4380, M1WZ88), purL (RINTHH_17210, M1X650)
  N(2)-formyl-N(1)-(5-phospho-beta-D-ribosyl)glycinamide + L-glutamine + ATP + H2O = 2-formamido-N(1)-(5-O-phospho-beta-D-ribosyl)acetamidine + L-glutamate + ADP + phosphate + H(+) [RHEA:17129]
Step 1 of 2: phosphoribosylformylglycinamidine synthase (EC 6.3.5.3); glutaminase (EC 3.5.1.2). Genes: purQ (RINTHH_4390, M1WQV1)
  N(2)-formyl-N(1)-(5-phospho-beta-D-ribosyl)glycinamide + L-glutamine + ATP + H2O = 2-formamido-N(1)-(5-O-phospho-beta-D-ribosyl)acetamidine + L-glutamate + ADP + phosphate + H(+) [RHEA:17129]
  L-glutamine + H2O = L-glutamate + NH4(+) [RHEA:15889]
Step 2 of 2: phosphoribosylformylglycinamidine cyclo-ligase (EC 6.3.3.1). Genes: RINTHH_12050 (M1X2T0)
  2-formamido-N(1)-(5-O-phospho-beta-D-ribosyl)acetamidine + ATP = 5-amino-1-(5-phospho-beta-D-ribosyl)imidazole + ADP + phosphate + H(+) [RHEA:23032]

Sub-pathway: 5-amino-1-(5-phospho-D-ribosyl)imidazole-4-carboxylate from 5-amino-1-(5-phospho-D-ribosyl)imidazole (N5-CAIR route)
Step 1 of 2: 5-(carboxyamino)imidazole ribonucleotide synthase (EC 6.3.4.18). Genes: purK (RINTHH_14800, M1X2Y5)
  5-amino-1-(5-phospho-beta-D-ribosyl)imidazole + hydrogencarbonate + ATP = 5-carboxyamino-1-(5-phospho-D-ribosyl)imidazole + ADP + phosphate + 2 H(+) [RHEA:19317]
Step 2 of 2: 5-(carboxyamino)imidazole ribonucleotide mutase (EC 5.4.99.18). Genes: purE (RINTHH_13240, M1WSI4)
  5-carboxyamino-1-(5-phospho-D-ribosyl)imidazole + H(+) = 5-amino-1-(5-phospho-D-ribosyl)imidazole-4-carboxylate [RHEA:13193]

Sub-pathway: 5-amino-1-(5-phospho-D-ribosyl)imidazole-4-carboxamide from 5-amino-1-(5-phospho-D-ribosyl)imidazole-4-carboxylate
Step 1 of 2: phosphoribosylaminoimidazolesuccinocarboxamide synthase (EC 6.3.2.6). Genes: purC (RINTHH_1480, M1WYX9)
  5-amino-1-(5-phospho-D-ribosyl)imidazole-4-carboxylate + L-aspartate + ATP = (2S)-2-[5-amino-1-(5-phospho-beta-D-ribosyl)imidazole-4-carboxamido]succinate + ADP + phosphate + 2 H(+) [RHEA:22628]
Step 2 of 2: adenylosuccinate lyase (EC 4.3.2.2). Genes: RINTHH_5950 (M1X2F8)
  (2S)-2-[5-amino-1-(5-phospho-beta-D-ribosyl)imidazole-4-carboxamido]succinate = 5-amino-1-(5-phospho-beta-D-ribosyl)imidazole-4-carboxamide + fumarate [RHEA:23920]
  N(6)-(1,2-dicarboxyethyl)-AMP = fumarate + AMP [RHEA:16853]
